MapMan bin: External stimuli response > symbiont > lipid biosynthesis
Species: Citrus clementina
Database: MapMan bin assignment (PLAZA 5.0)
Identifier: 26.10.3
Parent bin: External stimuli response > symbiont
Child terms with annotated genes: External stimuli response > symbiont > lipid biosynthesis > palmitoyl-ACP thioesterase (FatM) (1); External stimuli response > symbiont > lipid biosynthesis > glycerol-3-phosphate acyl transferase (RAM2) (2)

External stimuli response > symbiont > lipid biosynthesis > palmitoyl-ACP thioesterase (FatM) (1):
LOC18051086

External stimuli response > symbiont > lipid biosynthesis > glycerol-3-phosphate acyl transferase (RAM2) (2):
- LOC18037960 (glycerol-3-phosphate 2-O-acyltransferase 6)
- LOC18043939 (glycerol-3-phosphate 2-O-acyltransferase 6)
